AGORA2 Bifidobacterium pseudolongum subsp Pseudolongum DSM 20099: Fatty acid synthesis
Organism: Bifidobacterium pseudolongum subsp Pseudolongum DSM 20099
96 reactions and 4 genes.

1. 3-oxoacyl-[acyl-carrier-protein] synthase (n-C12:1) (3OAS121), EC 2.3.1.41
   cis-dec-3-enoyl-[acyl-carrier protein] (n-C10:1) + H+ + Malonyl-[acyl-carrier protein] → 3-oxo-cis-dodec-5-enoyl-[acyl-carrier protein] + acyl carrier protein + CO2  (cytosol)

2. 3-oxoacyl-[acyl-carrier-protein] synthase (n-C14:1) (3OAS141), EC 2.3.1.41
   cis-dodec-5-enoyl-[acyl-carrier protein] (n-C12:1) + H+ + Malonyl-[acyl-carrier protein] → 3-oxo-cis-myristol-7-eoyl-[acyl-carrier protein] + acyl carrier protein + CO2  (cytosol)

3. 3-oxoacyl-[acyl-carrier-protein] reductase (n-C14:1) (3OAR141), EC 1.1.1.100
   3-oxo-cis-myristol-7-eoyl-[acyl-carrier protein] + H+ + NADPH → (R)-3-hydroxy-cis-myristol-7-eoyl-[acyl-carrier protein] + NADP+  (cytosol)

4. 3-oxoacyl-[acyl-carrier-protein] synthase (n-C16:1) (3OAS161), EC 2.3.1.41
   H+ + Malonyl-[acyl-carrier protein] + cis-tetradec-7-enoyl-[acyl-carrier protein] (n-C14:1) → 3-oxo-cis-palm-9-eoyl-[acyl-carrier protein] + acyl carrier protein + CO2  (cytosol)

5. 3-oxoacyl-[acyl-carrier-protein] synthase (n-C18:1) (3OAS181), EC 2.3.1.41
   H+ + cis-hexadec-9-enoyl-[acyl-carrier protein] (n-C16:1) + Malonyl-[acyl-carrier protein] → 3-oxo-cis-vacc-11-enoyl-[acyl-carrier protein] + acyl carrier protein + CO2  (cytosol)

6. 3-methylbutanoyl-ACPmalonyl-[acyl-carrier-protein] C-acyltransferase (decarboxylating) (3OAS3M4), EC 2.3.1.41
   3-methylbutanoyl-ACP,isovaleryl-ACP + H+ + Malonyl-[acyl-carrier protein] → 5-methyl-3-oxo-hexanoyl-ACP + acyl carrier protein + CO2  (cytosol)
   MetaNetX MNXR47561

7. 5-methyl-3-oxo-hexanoyl-ACPNADP+ oxidoreductase (3OAR5M6), EC 1.1.1.100
   5-methyl-3-oxo-hexanoyl-ACP + H+ + NADPH ⇌ 5-methyl-3-hydroxy-hexanoyl-ACP + NADP+  (cytosol)
   MetaNetX MNXR27659

8. 5-methyl-3-hydroxy-hexanoyl-ACP hydro-lyase (3HAD5M6), EC 4.2.1.59
   5-methyl-3-hydroxy-hexanoyl-ACP → 5-methyl-trans-hex-2-enoyl-ACP + H2O  (cytosol)
   MetaNetX MNXR27660

9. 5mthex2eACP[c][e]:nad[c]P+ oxidoreductase (A-specific) (EAR5M6), EC 1.3.1.10
   5-methyl-trans-hex-2-enoyl-ACP + H+ + NADPH → 5-methyl-hexanoyl-ACP + NADP+  (cytosol)
   MetaNetX MNXR27661

10. 5-methyl-hexanoyl-ACPmalonyl-[acyl-carrier-protein] C-acyltransferase (decarboxylating) (3OAS5M6), EC 2.3.1.41
   5-methyl-hexanoyl-ACP + H+ + Malonyl-[acyl-carrier protein] → 7-methyl-3-oxo-octanoyl-ACP + acyl carrier protein + CO2  (cytosol)
   MetaNetX MNXR47562

11. 7-methyl-3-oxo-octanoyl-ACPNADP+ oxidoreductase (3OAR7M8), EC 1.1.1.100
   7-methyl-3-oxo-octanoyl-ACP + H+ + NADPH ⇌ 7-methyl-3-hydroxy-octanoyl-ACP + NADP+  (cytosol)
   MetaNetX MNXR27663

12. 7-methyl-3-hydroxy-octanoyl-ACP hydro-lyase (3HAD7M8), EC 4.2.1.59
   7-methyl-3-hydroxy-octanoyl-ACP → 7-methyl-trans-oct-2-enoyl-ACP + H2O  (cytosol)
   MetaNetX MNXR27664

13. 7mtoct2eACP[c][e]:nad[c]P+ oxidoreductase (A-specific) (EAR7M8), EC 1.3.1.10
   7-methyl-trans-oct-2-enoyl-ACP + H+ + NADPH → 7-methyl-octanoyl-ACP + NADP+  (cytosol)
   MetaNetX MNXR27665

14. 7-methyl-octanoyl-ACPmalonyl-[acyl-carrier-protein] C-acyltransferase (decarboxylating) (3OAS7M8), EC 2.3.1.41
   7-methyl-octanoyl-ACP + H+ + Malonyl-[acyl-carrier protein] → 9-methyl-3-oxo-decanoyl-ACP + acyl carrier protein + CO2  (cytosol)
   MetaNetX MNXR47563

15. 9-methyl-3-oxo-decanoyl-ACPNADP+ oxidoreductase (3OAR9M10), EC 1.1.1.100
   9-methyl-3-oxo-decanoyl-ACP + H+ + NADPH ⇌ 9-methyl-3-hydroxy-decanoyl-ACP + NADP+  (cytosol)
   MetaNetX MNXR27667

16. 9-methyl-3-hydroxy-decanoyl-ACP hydro-lyase (3HAD9M10), EC 4.2.1.59
   9-methyl-3-hydroxy-decanoyl-ACP → 9-methyl-trans-dec-2-enoyl-ACP + H2O  (cytosol)
   MetaNetX MNXR27668

17. 9-methyl-trans-dec-2-enoyl-ACPNAD+ oxidoreductase (A-specific) (EAR9M10x), EC 1.3.1.9
   9-methyl-trans-dec-2-enoyl-ACP + H+ + NADH → 9-methyl-decanoyl-ACP + NAD+  (cytosol)
   MetaNetX MNXR27715

18. 9-methyl-decanoyl-ACPmalonyl-[acyl-carrier-protein] C-acyltransferase (decarboxylating) (3OAS9M10), EC 2.3.1.41
   9-methyl-decanoyl-ACP + H+ + Malonyl-[acyl-carrier protein] → 11-methyl-3-oxo-dodecanoyl-ACP + acyl carrier protein + CO2  (cytosol)
   MetaNetX MNXR47564

19. 11-methyl-3-oxo-dodecanoyl-ACPNADP+ oxidoreductase (3OAR11M12), EC 1.1.1.100
   11-methyl-3-oxo-dodecanoyl-ACP + H+ + NADPH ⇌ 11-methyl-3-hydroxy-dodecanoyl-ACP + NADP+  (cytosol)
   MetaNetX MNXR27671

20. 11-methyl-3-hydroxy-dodecanoyl-ACP hydro-lyase (3HAD11M12), EC 4.2.1.59
   11-methyl-3-hydroxy-dodecanoyl-ACP → 11-methyl-trans-dodec-2-enoyl-ACP + H2O  (cytosol)
   MetaNetX MNXR27672

21. 11-methyl-trans-dodec-2-enoyl-ACPNAD+ oxidoreductase (A-specific) (EAR11M12x), EC 1.3.1.9
   11-methyl-trans-dodec-2-enoyl-ACP + H+ + NADH → 11-methyl-dodecanoyl-ACP + NAD+  (cytosol)
   MetaNetX MNXR27716

22. 11-methyl-dodecanoyl-ACPmalonyl-[acyl-carrier-protein] C-acyltransferase (decarboxylating) (3OAS11M12), EC 2.3.1.41
   11-methyl-dodecanoyl-ACP + H+ + Malonyl-[acyl-carrier protein] → 13-methyl-3-oxo-tetra-decanoyl-ACP + acyl carrier protein + CO2  (cytosol)
   MetaNetX MNXR47565

23. 13-methyl-3-oxo-tetra-decanoyl-ACPNADP+ oxidoreductase (3OAR13M14), EC 1.1.1.100
   13-methyl-3-oxo-tetra-decanoyl-ACP + H+ + NADPH ⇌ 13-methyl-3-hydroxy-tetra-decanoyl-ACP + NADP+  (cytosol)
   MetaNetX MNXR27675

24. 13-methyl-3-hydroxy-tetra-decanoyl-ACP hydro-lyase (3HAD13M14), EC 4.2.1.59
   13-methyl-3-hydroxy-tetra-decanoyl-ACP → 13-methyl-trans-tetra-dec-2-enoyl-ACP + H2O  (cytosol)
   MetaNetX MNXR27676

25. 13-methyl-trans-tetra-dec-2-enoyl-ACPNAD+ oxidoreductase (A-specific) (EAR13M14x), EC 1.3.1.9
   13-methyl-trans-tetra-dec-2-enoyl-ACP + H+ + NADH → 13-methyl-tetra-decanoyl-ACP + NAD+  (cytosol)
   MetaNetX MNXR27717

26. 13-methyl-tetra-decanoyl-ACPmalonyl-[acyl-carrier-protein] C-acyltransferase (decarboxylating) (3OAS13M14), EC 2.3.1.41
   13-methyl-tetra-decanoyl-ACP + H+ + Malonyl-[acyl-carrier protein] → 15-methyl-3-oxo-hexa-decanoyl-ACP + acyl carrier protein + CO2  (cytosol)
   MetaNetX MNXR47566

27. 15-methyl-3-oxo-hexa-decanoyl-ACPNADP+ oxidoreductase (3OAR15M16), EC 1.1.1.100
   15-methyl-3-oxo-hexa-decanoyl-ACP + H+ + NADPH ⇌ 15-methyl-3-hydroxy-hexa-decanoyl-ACP + NADP+  (cytosol)
   MetaNetX MNXR27679

28. 15-methyl-3-hydroxy-hexa-decanoyl-ACP hydro-lyase (3HAD15M16), EC 4.2.1.59
   15-methyl-3-hydroxy-hexa-decanoyl-ACP → 15-methyl-trans-hexa-dec-2-enoyl-ACP + H2O  (cytosol)
   MetaNetX MNXR27680

29. 15mtpalm2eACP[c][e]:nad[c]P+ oxidoreductase (A-specific) (EAR15M16), EC 1.3.1.10
   15-methyl-trans-hexa-dec-2-enoyl-ACP + H+ + NADPH → 15-methyl-hexa-decanoyl-ACP + NADP+  (cytosol)
   MetaNetX MNXR27681

30. 4-methyl-3-oxo-hexanoyl-ACPmalonyl-[acyl-carrier-protein] C-acyltransferase (decarboxylating) (3OAS4M3O6), EC 2.3.1.41
   2-methylbutanoyl-ACP,2-methylbutyryl-ACP + H+ + Malonyl-[acyl-carrier protein] → 4-methyl-3-oxo-hexanoyl-ACP + acyl carrier protein + CO2  (cytosol)
   MetaNetX MNXR47554

31. 4-methyl-3-oxo-hexanoyl-ACPNADP+ oxidoreductase (3OAR4M6), EC 1.1.1.100
   4-methyl-3-oxo-hexanoyl-ACP + H+ + NADPH ⇌ 4-methyl-3-hydroxy-hexanoyl-ACP + NADP+  (cytosol)
   MetaNetX MNXR27634

32. 4-methyl-3-hydroxy-hexanoyl-ACP hydro-lyase (3HAD4M6), EC 4.2.1.59
   4-methyl-3-hydroxy-hexanoyl-ACP → 4-methyl-trans-hex-2-enoyl-ACP + H2O  (cytosol)
   MetaNetX MNXR27635

33. 4mthex2eACP[c][e]:nad[c]P+ oxidoreductase (A-specific) (EAR4M6), EC 1.3.1.10
   4-methyl-trans-hex-2-enoyl-ACP + H+ + NADPH → 4-methyl-hexanoyl-ACP + NADP+  (cytosol)
   MetaNetX MNXR27636

34. 4-methyl-hexanoyl-ACPmalonyl-[acyl-carrier-protein] C-acyltransferase (decarboxylating) (3OAS4M6), EC 2.3.1.41
   4-methyl-hexanoyl-ACP + H+ + Malonyl-[acyl-carrier protein] → 6-methyl-3-oxo-octanoyl-ACP + acyl carrier protein + CO2  (cytosol)
   MetaNetX MNXR47555

35. 6-methyl-3-oxo-octanoyl-ACPNADP+ oxidoreductase (3OAR6M8), EC 1.1.1.100
   6-methyl-3-oxo-octanoyl-ACP + H+ + NADPH ⇌ 6-methyl-3-hydroxy-octanoyl-ACP + NADP+  (cytosol)
   MetaNetX MNXR27638

36. 6-methyl-3-hydroxy-octanoyl-ACP hydro-lyase (3HAD6M8), EC 4.2.1.59
   6-methyl-3-hydroxy-octanoyl-ACP → 6-methyl-trans-oct-2-enoyl-ACP + H2O  (cytosol)
   MetaNetX MNXR27639

37. 6-methyl-trans-oct-2-enoyl-ACPNAD+ oxidoreductase (A-specific) (EAR6M8x), EC 1.3.1.9
   6-methyl-trans-oct-2-enoyl-ACP + H+ + NADH → 6-methyl-octanoyl-ACP + NAD+  (cytosol)
   MetaNetX MNXR27708

38. 6-methyl-octanoyl-ACPmalonyl-[acyl-carrier-protein] C-acyltransferase (decarboxylating) (3OAS6M8), EC 2.3.1.41
   6-methyl-octanoyl-ACP + H+ + Malonyl-[acyl-carrier protein] → 8-methyl-3-oxo-decanoyl-ACP + acyl carrier protein + CO2  (cytosol)
   MetaNetX MNXR47556

39. 8-methyl-3-oxo-decanoyl-ACPNADP+ oxidoreductase (3OAR8M10), EC 1.1.1.100
   8-methyl-3-oxo-decanoyl-ACP + H+ + NADPH ⇌ 8-methyl-3-hydroxy-decanoyl-ACP + NADP+  (cytosol)
   MetaNetX MNXR27642

40. 8-methyl-3-hydroxy-decanoyl-ACP hydro-lyase (3HAD8M10), EC 4.2.1.59
   8-methyl-3-hydroxy-decanoyl-ACP → 8-methyl-trans-dec-2-enoyl-ACP + H2O  (cytosol)
   MetaNetX MNXR27643

41. 8-methyl-trans-dec-2-enoyl-ACPNAD+ oxidoreductase (A-specific) (EAR8M10x), EC 1.3.1.9
   8-methyl-trans-dec-2-enoyl-ACP + H+ + NADH → 8-methyl-decanoyl-ACP + NAD+  (cytosol)
   MetaNetX MNXR27709

42. 8-methyl-decanoyl-ACPmalonyl-[acyl-carrier-protein] C-acyltransferase (decarboxylating) (3OAS8M10), EC 2.3.1.41
   8-methyl-decanoyl-ACP + H+ + Malonyl-[acyl-carrier protein] → 10-methyl-3-oxo-dodecanoyl-ACP + acyl carrier protein + CO2  (cytosol)
   MetaNetX MNXR47557

43. 10-methyl-3-oxo-dodecanoyl-ACPNADP+ oxidoreductase (3OAR10M12), EC 1.1.1.100
   10-methyl-3-oxo-dodecanoyl-ACP + H+ + NADPH ⇌ 10-methyl-3-hydroxy-dodecanoyl-ACP + NADP+  (cytosol)
   MetaNetX MNXR27646

44. 10-methyl-3-hydroxy-dodecanoyl-ACP hydro-lyase (3HAD10M12), EC 4.2.1.59
   10-methyl-3-hydroxy-dodecanoyl-ACP → 10-methyl-trans-dodec-2-enoyl-ACP + H2O  (cytosol)
   MetaNetX MNXR27647

45. 10mtddec2eACP[c][e]:nad[c]P+ oxidoreductase (A-specific) (EAR10M12), EC 1.3.1.10
   10-methyl-trans-dodec-2-enoyl-ACP + H+ + NADPH → 10-methyl-dodecanoyl-ACP + NADP+  (cytosol)
   MetaNetX MNXR27648

46. 10-methyl-dodecanoyl-ACPmalonyl-[acyl-carrier-protein] C-acyltransferase (decarboxylating) (3OAS10M12), EC 2.3.1.41
   10-methyl-dodecanoyl-ACP + H+ + Malonyl-[acyl-carrier protein] → 12-methyl-3-oxo-tetra-decanoyl-ACP + acyl carrier protein + CO2  (cytosol)
   MetaNetX MNXR47558

47. 12-methyl-3-oxo-tetra-decanoyl-ACPNADP+ oxidoreductase (3OAR12M14), EC 1.1.1.100
   12-methyl-3-oxo-tetra-decanoyl-ACP + H+ + NADPH ⇌ 12-methyl-3-hydroxy-tetra-decanoyl-ACP + NADP+  (cytosol)
   MetaNetX MNXR27650

48. 12-methyl-3-hydroxy-tetra-decanoyl-ACP hydro-lyase (3HAD12M14), EC 4.2.1.59
   12-methyl-3-hydroxy-tetra-decanoyl-ACP → 12-methyl-trans-tetra-dec-2-enoyl-ACP + H2O  (cytosol)
   MetaNetX MNXR27651

49. 12-methyl-trans-tetra-dec-2-enoyl-ACPNAD+ oxidoreductase (A-specific) (EAR12M14x), EC 1.3.1.9
   12-methyl-trans-tetra-dec-2-enoyl-ACP + H+ + NADH → 12-methyl-tetra-decanoyl-ACP + NAD+  (cytosol)
   MetaNetX MNXR27711

50. 12-methyl-tetra-decanoyl-ACPmalonyl-[acyl-carrier-protein] C-acyltransferase (decarboxylating) (3OAS12M14), EC 2.3.1.41
   12-methyl-tetra-decanoyl-ACP + H+ + Malonyl-[acyl-carrier protein] → 14-methyl-3-oxo-hexa-decanoyl-ACP + acyl carrier protein + CO2  (cytosol)
   MetaNetX MNXR47559

51. 14-methyl-3-oxo-hexa-decanoyl-ACPNADP+ oxidoreductase (3OAR14M16), EC 1.1.1.100
   14-methyl-3-oxo-hexa-decanoyl-ACP + H+ + NADPH ⇌ 14-methyl-3-hydroxy-hexa-decanoyl-ACP + NADP+  (cytosol)
   MetaNetX MNXR27654

52. 14-methyl-3-hydroxy-hexa-decanoyl-ACP hydro-lyase (3HAD14M16), EC 4.2.1.59
   14-methyl-3-hydroxy-hexa-decanoyl-ACP → 14-methyl-trans-hexa-dec-2-enoyl-ACP + H2O  (cytosol)
   MetaNetX MNXR27655

53. 14mtpalm2eACP[c][e]:nad[c]P+ oxidoreductase (A-specific) (EAR14M16), EC 1.3.1.10
   14-methyl-trans-hexa-dec-2-enoyl-ACP + H+ + NADPH → 14-methyl-hexa-decanoyl-ACP + NADP+  (cytosol)
   MetaNetX MNXR27656

54. fatty-acid--CoA ligase (tetradecanoate) (FACOAL140)
   ATP + CoA + tetradecanoate (n-C14:0) ⇌ AMP + Diphosphate + Tetradecanoyl-CoA (n-C14:0CoA)  (cytosol)
   Genes: g.239965.CDS.482 or g.239965.CDS.401 or g.239965.CDS.441 or g.239965.CDS.1154
   MetaNetX MNXR99145

55. C160 Fatty Acid Activation (FACOAL160i), EC 6.2.1.3
   ATP + CoA + Hexadecanoate (n-C16:0) → AMP + Palmitoyl-CoA (n-C16:0CoA) + Diphosphate  (cytosol)
   Genes: g.239965.CDS.441 or g.239965.CDS.1154 or g.239965.CDS.482 or g.239965.CDS.401

56. Fatty-Acid- Coenzyme A Ligase (Hexadecenoate) (FACOAL161)
   ATP + CoA + Hexadecenoate (n-C16:1) ⇌ AMP + Hexadecenoyl-CoA (n-C16:1CoA) + Diphosphate  (cytosol)
   Genes: g.239965.CDS.401 or g.239965.CDS.482 or g.239965.CDS.1154 or g.239965.CDS.441
   MetaNetX MNXR99156

57. C180 Fatty Acid Activation (FACOAL180i), EC 6.2.1.3
   ATP + CoA + octadecanoate (n-C18:0) → AMP + Diphosphate + Stearoyl-CoA (n-C18:0CoA)  (cytosol)
   Genes: g.239965.CDS.482 or g.239965.CDS.401 or g.239965.CDS.441 or g.239965.CDS.1154

58. C181 Fatty Acid Activation (FACOAL181i), EC 6.2.1.3
   ATP + CoA + octadecenoate (n-C18:1) → AMP + Octadecenoyl-CoA (n-C18:1CoA) + Diphosphate  (cytosol)
   Genes: g.239965.CDS.401 or g.239965.CDS.482 or g.239965.CDS.1154 or g.239965.CDS.441

59. fatty-acid--CoA ligase (ANTEISO15) (FACOALAI15), EC 6.2.1.3
   ATP + CoA + Fatty acid (Anteiso-C15:0) ⇌ fa4coa,Anteiso-C15:0 CoA Anteisopentadecanoyl-CoA + AMP + Diphosphate  (cytosol)
   Genes: g.239965.CDS.482 or g.239965.CDS.401 or g.239965.CDS.441 or g.239965.CDS.1154
   MetaNetX MNXR27602

60. fatty-acid--CoA ligase (ANTEISO17) (FACOALAI17), EC 6.2.1.3
   ATP + CoA + Fatty acid (Anteiso-C17:0) ⇌ fa12coa,Anteiso-C17:0 CoA Anteisoheptadecanoyl-CoA + AMP + Diphosphate  (cytosol)
   Genes: g.239965.CDS.1154 or g.239965.CDS.441 or g.239965.CDS.401 or g.239965.CDS.482
   MetaNetX MNXR27605

61. fatty-acid--CoA ligase (ISO14) (FACOALI14), EC 6.2.1.3
   ATP + CoA + Fatty acid (Iso-C14:0) ⇌ AMP + fa1coa,Iso-C14:0 CoA Isotetradecanoyl-CoA + Diphosphate  (cytosol)
   Genes: g.239965.CDS.441 or g.239965.CDS.1154 or g.239965.CDS.482 or g.239965.CDS.401
   MetaNetX MNXR27601

62. fatty-acid--CoA ligase (ISO15) (FACOALI15), EC 6.2.1.3
   ATP + CoA + Fatty acid (Iso-C15:0) ⇌ AMP + fa3coa,Iso-C15:0 CoA Isopentadecanoyl-CoA + Diphosphate  (cytosol)
   Genes: g.239965.CDS.482 or g.239965.CDS.401 or g.239965.CDS.441 or g.239965.CDS.1154
   MetaNetX MNXR27603

63. fatty-acid--CoA ligase (ISO16) (FACOALI16), EC 6.2.1.3
   ATP + CoA + Fatty acid (iso-C16:0) ⇌ AMP + fa6coa,Iso-C16:0 CoA Isohexadecanoyl-CoA + Diphosphate  (cytosol)
   Genes: g.239965.CDS.482 or g.239965.CDS.401 or g.239965.CDS.441 or g.239965.CDS.1154
   MetaNetX MNXR27604

64. fatty-acid--CoA ligase (ISO17) (FACOALI17), EC 6.2.1.3
   ATP + CoA + Fatty acid (Iso-C17:0) ⇌ AMP + fa11coa, Iso-C17:0 CoA Isoheptadecanoyl-CoA + Diphosphate  (cytosol)
   Genes: g.239965.CDS.482 or g.239965.CDS.401 or g.239965.CDS.441 or g.239965.CDS.1154
   MetaNetX MNXR27606

65. beta-ketoacyl-ACP synthase (KAS14), EC 2.3.1.41
   Acetyl-ACP + H+ + Malonyl-[acyl-carrier protein] → acyl carrier protein + Acetoacetyl-ACP + CO2  (cytosol)
   MetaNetX MNXR83172

66. 3-oxoacyl-[acyl-carrier-protein] reductase (n-C4:0) (3OAR40), EC 1.1.1.100
   Acetoacetyl-ACP + H+ + NADPH ⇌ (3R)-3-Hydroxyacyl-[acyl-carrier protein] + NADP+  (cytosol)
   MetaNetX MNXR74285

67. 3-hydroxyacyl-[acyl-carrier-protein] dehydratase (n-C4:0) (3HAD40), EC 4.2.1.59
   (3R)-3-Hydroxyacyl-[acyl-carrier protein] → But-2-enoyl-[acyl-carrier protein] + H2O  (cytosol)
   MetaNetX MNXR71008

68. enoyl-[acyl-carrier-protein] reductase (NADH) (n-C4:0) (EAR40x), EC 1.3.1.9
   But-2-enoyl-[acyl-carrier protein] + H+ + NADH → Butyryl-ACP (n-C4:0ACP) + NAD+  (cytosol)

69. 3-oxoacyl-[acyl-carrier-protein] synthase (n-C6:0) (3OAS60), EC 2.3.1.41
   Butyryl-ACP (n-C4:0ACP) + H+ + Malonyl-[acyl-carrier protein] → 3-Oxohexanoyl-[acyl-carrier protein] + acyl carrier protein + CO2  (cytosol)
   MetaNetX MNXR81385

70. 3-oxoacyl-[acyl-carrier-protein] reductase (n-C6:0) (3OAR60), EC 1.1.1.100
   3-Oxohexanoyl-[acyl-carrier protein] + H+ + NADPH ⇌ (R)-3-Hydroxyhexanoyl-[acyl-carrier protein] + NADP+  (cytosol)
   MetaNetX MNXR68190

71. 3-hydroxyacyl-[acyl-carrier-protein] dehydratase (n-C6:0) (3HAD60), EC 4.2.1.59
   (R)-3-Hydroxyhexanoyl-[acyl-carrier protein] → H2O + trans-Hex-2-enoyl-[acyl-carrier protein]  (cytosol)
   MetaNetX MNXR68177

72. enoyl-[acyl-carrier-protein] reductase (NADH) (n-C6:0) (EAR60x), EC 1.3.1.9
   H+ + NADH + trans-Hex-2-enoyl-[acyl-carrier protein] → Hexanoyl-ACP (n-C6:0ACP) + NAD+  (cytosol)
   MetaNetX MNXR68780

73. 3-oxoacyl-[acyl-carrier-protein] synthase (n-C8:0) (3OAS80), EC 2.3.1.41
   H+ + Hexanoyl-ACP (n-C6:0ACP) + Malonyl-[acyl-carrier protein] → 3-Oxooctanoyl-[acyl-carrier protein] + acyl carrier protein + CO2  (cytosol)
   MetaNetX MNXR81386

74. 3-oxoacyl-[acyl-carrier-protein] reductase (n-C8:0) (3OAR80), EC 1.1.1.100
   3-Oxooctanoyl-[acyl-carrier protein] + H+ + NADPH ⇌ (R)-3-Hydroxyoctanoyl-[acyl-carrier protein] + NADP+  (cytosol)
   MetaNetX MNXR68191

75. 3-hydroxyacyl-[acyl-carrier-protein] dehydratase (n-C8:0) (3HAD80), EC 4.2.1.59
   (R)-3-Hydroxyoctanoyl-[acyl-carrier protein] → H2O + trans-Oct-2-enoyl-[acyl-carrier protein]  (cytosol)
   MetaNetX MNXR68178

76. enoyl-[acyl-carrier-protein] reductase (NADH) (n-C8:0) (EAR80x), EC 1.3.1.9
   H+ + NADH + trans-Oct-2-enoyl-[acyl-carrier protein] → NAD+ + Octanoyl-ACP (n-C8:0ACP)  (cytosol)
   MetaNetX MNXR68782

77. 3-oxoacyl-[acyl-carrier-protein] synthase (n-C10:0) (3OAS100), EC 2.3.1.41
   H+ + Malonyl-[acyl-carrier protein] + Octanoyl-ACP (n-C8:0ACP) → 3-Oxodecanoyl-[acyl-carrier protein] + acyl carrier protein + CO2  (cytosol)
   MetaNetX MNXR81380

78. 3-oxoacyl-[acyl-carrier-protein] reductase (n-C10:0) (3OAR100), EC 1.1.1.100
   3-Oxodecanoyl-[acyl-carrier protein] + H+ + NADPH ⇌ (R)-3-Hydroxydecanoyl-[acyl-carrier protein] + NADP+  (cytosol)
   MetaNetX MNXR68183

79. 3-hydroxyacyl-[acyl-carrier-protein] dehydratase (n-C10:0) (3HAD100), EC 4.2.1.59
   (R)-3-Hydroxydecanoyl-[acyl-carrier protein] → H2O + trans-Dec-2-enoyl-[acyl-carrier protein]  (cytosol)
   MetaNetX MNXR68167

80. enoyl-[acyl-carrier-protein] reductase (NADH) (n-C10:0) (EAR100x), EC 1.3.1.9
   H+ + NADH + trans-Dec-2-enoyl-[acyl-carrier protein] → Decanoyl-ACP (n-C10:0ACP) + NAD+  (cytosol)
   MetaNetX MNXR68768

81. 3-oxoacyl-[acyl-carrier-protein] synthase (n-C12:0) (3OAS120), EC 2.3.1.41
   Decanoyl-ACP (n-C10:0ACP) + H+ + Malonyl-[acyl-carrier protein] → 3-Oxododecanoyl-[acyl-carrier protein] + acyl carrier protein + CO2  (cytosol)
   MetaNetX MNXR81381

82. 3-oxoacyl-[acyl-carrier-protein] reductase (n-C12:0) (3OAR120), EC 1.1.1.100
   3-Oxododecanoyl-[acyl-carrier protein] + H+ + NADPH ⇌ (R)-3-Hydroxydodecanoyl-[acyl-carrier protein] + NADP+  (cytosol)
   MetaNetX MNXR68184

83. 3-hydroxyacyl-[acyl-carrier-protein] dehydratase (n-C12:0) (3HAD120), EC 4.2.1.59
   (R)-3-Hydroxydodecanoyl-[acyl-carrier protein] → H2O + trans-Dodec-2-enoyl-[acyl-carrier protein]  (cytosol)
   MetaNetX MNXR68168

84. enoyl-[acyl-carrier-protein] reductase (NADH) (n-C12:0) (EAR120x), EC 1.3.1.9
   H+ + NADH + trans-Dodec-2-enoyl-[acyl-carrier protein] → Dodecanoyl-ACP (n-C12:0ACP) + NAD+  (cytosol)
   MetaNetX MNXR68770

85. 3-oxoacyl-[acyl-carrier-protein] synthase (n-C14:0) (3OAS140), EC 2.3.1.41
   Dodecanoyl-ACP (n-C12:0ACP) + H+ + Malonyl-[acyl-carrier protein] → 3-Oxotetradecanoyl-[acyl-carrier protein] + acyl carrier protein + CO2  (cytosol)
   MetaNetX MNXR81382

86. 3-oxoacyl-[acyl-carrier-protein] reductase (n-C14:0) (3OAR140), EC 1.1.1.100
   3-Oxotetradecanoyl-[acyl-carrier protein] + H+ + NADPH ⇌ (R)-3-Hydroxytetradecanoyl-[acyl-carrier protein] + NADP+  (cytosol)
   MetaNetX MNXR68185

87. 3-hydroxyacyl-[acyl-carrier-protein] dehydratase (n-C14:0) (3HAD140), EC 4.2.1.59
   (R)-3-Hydroxytetradecanoyl-[acyl-carrier protein] → H2O + trans-Tetradec-2-enoyl-[acyl-carrier protein]  (cytosol)
   MetaNetX MNXR68170

88. enoyl-[acyl-carrier-protein] reductase (NADH) (n-C14:0) (EAR140x), EC 1.3.1.9
   H+ + NADH + trans-Tetradec-2-enoyl-[acyl-carrier protein] → Myristoyl-ACP (n-C14:0ACP) + NAD+  (cytosol)
   MetaNetX MNXR68773

89. 3-oxoacyl-[acyl-carrier-protein] synthase (n-C16:0) (3OAS160), EC 2.3.1.41
   H+ + Malonyl-[acyl-carrier protein] + Myristoyl-ACP (n-C14:0ACP) → 3-Oxohexadecanoyl-[acyl-carrier protein] + acyl carrier protein + CO2  (cytosol)
   MetaNetX MNXR81383

90. 3-oxoacyl-[acyl-carrier-protein] reductase (n-C16:0) (3OAR160), EC 1.1.1.100
   3-Oxohexadecanoyl-[acyl-carrier protein] + H+ + NADPH ⇌ R-3-hydroxypalmitoyl-[acyl-carrier protein] + NADP+  (cytosol)
   MetaNetX MNXR68186

91. 3-hydroxyacyl-[acyl-carrier-protein] dehydratase (n-C16:0) (3HAD160), EC 4.2.1.59
   R-3-hydroxypalmitoyl-[acyl-carrier protein] → H2O + trans-Hexadec-2-enoyl-[acyl-carrier protein]  (cytosol)
   MetaNetX MNXR68172

92. enoyl-[acyl-carrier-protein] reductase (NADH) (n-C16:0) (EAR160x), EC 1.3.1.9
   H+ + NADH + trans-Hexadec-2-enoyl-[acyl-carrier protein] → NAD+ + Palmitoyl-ACP (n-C16:0ACP)  (cytosol)
   MetaNetX MNXR74372

93. 3-oxoacyl-[acyl-carrier-protein] synthase (n-C18:0) (3OAS180), EC 2.3.1.41
   H+ + Malonyl-[acyl-carrier protein] + Palmitoyl-ACP (n-C16:0ACP) → 3-Oxooctadecanoyl-[acyl-carrier protein] + acyl carrier protein + CO2  (cytosol)
   MetaNetX MNXR79893

94. 3-oxoacyl-[acyl-carrier-protein] reductase (n-C18:0) (3OAR180), EC 1.1.1.100
   3-Oxooctadecanoyl-[acyl-carrier protein] + H+ + NADPH ⇌ (R)-3-Hydroxyoctadecanoyl-[acyl-carrier protein] + NADP+  (cytosol)
   MetaNetX MNXR27735

95. 3-hydroxyacyl-[acyl-carrier-protein] dehydratase (n-C18:0) (3HAD180), EC 4.2.1.59
   (R)-3-Hydroxyoctadecanoyl-[acyl-carrier protein] → H2O + trans-octadec-2-enoyl-[acyl-carrier protein]  (cytosol)
   MetaNetX MNXR27736

96. enoyl-[acyl-carrier-protein] reductase (NADH) (n-C18:0) (EAR180x), EC 1.3.1.9
   H+ + NADH + trans-octadec-2-enoyl-[acyl-carrier protein] → NAD+ + Octadecanoyl-ACP (n-C18:0ACP)  (cytosol)
   MetaNetX MNXR27738